Histidine metabolism in Thioalkalivibrio versutus D301
Subsystem of EMBL GEMs Thioalkalivibrio versutus D301, a genome-scale metabolic model of Thioalkalivibrio versutus D301. It holds 11 reactions and 12 genes.
The model file names no subsystems; reactions are grouped by the subsystem or pathway that their identifiers have in BiGG, VMH, KEGG or MetaCyc, so a group may be only a fragment of its pathway.

1. Allantoate amidinohydrolase  reversible, EC 3.5.3.4
   Allantoate + H2O <=> (-)-Ureidoglycolate + Urea  (cytosol)
   Genes: WP_018144912.1

2. Phosphoribosylpyrophosphate synthetase, EC 2.7.6.1
   ATP + Alpha-D-Ribose 5-phosphate <=> AMP + H+ + 5-Phospho-alpha-D-ribose 1-diphosphate  (cytosol)
   Genes: WP_018145263.1

3. ATP phosphoribosyltransferase, EC 2.4.2.17
   ATP + 5-Phospho-alpha-D-ribose 1-diphosphate => Diphosphate + 1-(5-Phosphoribosyl)-ATP  (cytosol)
   Genes: WP_047250677.1

4. Phosphoribosyl-ATP pyrophosphatase, EC 3.6.1.31
   H2O + 1-(5-Phosphoribosyl)-ATP => H+ + Diphosphate + 1-(5-Phosphoribosyl)-AMP  (cytosol)
   Genes: WP_019594633.1

5. Phosphoribosyl-AMP cyclohydrolase, EC 3.5.4.19
   H2O + 1-(5-Phosphoribosyl)-AMP => 1-(5-Phosphoribosyl)-5-[(5-phosphoribosylamino)methylideneamino]imidazole-4-carboxamide  (cytosol)
   Genes: WP_018649809.1

6. 1-(5-phosphoribosyl)-5-[(5-phosphoribosylamino)methylideneamino)imidazole-4-carboxamide isomerase, EC 5.3.1.16
   1-(5-Phosphoribosyl)-5-[(5-phosphoribosylamino)methylideneamino]imidazole-4-carboxamide <=> 5-[(5-phospho-1-deoxyribulos-1-ylamino)methylideneamino]-1-(5-phosphoribosyl)imidazole-4-carboxamide  (cytosol)
   Genes: WP_018144926.1

7. Imidazole-glycerol-3-phosphate synthase, EC 4.1.3.-
   L-Glutamine + 5-[(5-phospho-1-deoxyribulos-1-ylamino)methylideneamino]-1-(5-phosphoribosyl)imidazole-4-carboxamide => 5-Amino-1-(5-Phospho-D-ribosyl)imidazole-4-carboxamide + D-erythro-1-(Imidazol-4-yl)glycerol 3-phosphate + L-Glutamate + H+  (cytosol)
   Genes: WP_018144925.1 and WP_018175911.1

8. Imidazoleglycerol-phosphate dehydratase, EC 4.2.1.19
   D-erythro-1-(Imidazol-4-yl)glycerol 3-phosphate => H2O + 3-(Imidazol-4-yl)-2-oxopropyl phosphate  (cytosol)
   Genes: WP_018144928.1

9. Histidinol-phosphate transaminase, EC 2.6.1.9
   L-Glutamate + 3-(Imidazol-4-yl)-2-oxopropyl phosphate => 2-Oxoglutarate + L-Histidinol phosphate  (cytosol)
   Genes: WP_082119059.1

10. Histidinol-phosphatase, EC 3.1.3.15
   H2O + L-Histidinol phosphate => L-Histidinol + Phosphate  (cytosol)
   Genes: WP_018176289.1

11. Histidinol dehydrogenase, EC 1.1.1.23
   H2O + L-Histidinol + 2 NAD+ => 3 H+ + L-Histidine + 2 NADH  (cytosol)
   Genes: WP_047250679.1

Genes: WP_018144912.1, WP_047250677.1, WP_047250679.1, WP_018176289.1, WP_082119059.1, WP_018144925.1, WP_018175911.1, WP_018144928.1, WP_018649809.1, WP_019594633.1, WP_018144926.1, WP_018145263.1